Fatty acid biosynthesis in unclassified Bacteroidales (metagenomic species pangenome msp_0743)
Subsystem of Gut microbiome atlas model msp_0743, a genome-scale metabolic model of unclassified Bacteroidales (metagenomic species pangenome msp_0743). It holds 41 reactions.
The model file names no subsystems; reactions are grouped by the subsystem or pathway that their identifiers have in BiGG, VMH, KEGG or MetaCyc, so a group may be only a fragment of its pathway.

- ATP + Acetyl-CoA + H2CO3 <=> ADP + Phosphate + H+ + Malonyl-CoA in the cytosol. Acetyl-CoA:carbon-dioxide ligase (ADP-forming) (EC 6.4.1.2), no gene assigned.
- Malonyl-CoA + ACP <=> CoA + Malonyl-acyl-carrierprotein- in the cytosol. malonyl-ACP:[acyl-carrier-protein] transferase (EC 2.3.1.0, 2.3.1.39, 2.3.1.85, 2.3.1.86), no gene assigned.
- H+ + Octanoyl-ACP + Malonyl-acyl-carrierprotein- => CO2 + 3-oxodecanoyl-acp + ACP in the cytosol. Octanoyl-[acyl-carrier protein]:malonyl-[acyl-carrier-protein] (EC 2.3.1.41, 2.3.1.85, 2.3.1.86, 2.3.1.179, 2.3.1.180), no gene assigned.
- NADPH + H+ + 3-oxodecanoyl-acp => NADP + (R)-3-Hydroxydecanoyl-[acyl-carrier protein] in the cytosol. (3R)-3-Hydroxydecanoyl-[acyl-carrier-protein]:NADP+ oxidoreductase (EC 1.1.1.100, 2.3.1.85, 2.3.1.86), no gene assigned.
- (R)-3-Hydroxydecanoyl-[acyl-carrier protein] <=> H2O + (2E)-Decenoyl-[acp] in the cytosol. (3R)-3-Hydroxybutanoyl-[acyl-carrier-protein] hydro-lyase (EC 2.3.1.85, 2.3.1.86, 4.2.1.58, 4.2.1.60, 4.2.1.61), no gene assigned.
- NADH + H+ + (2E)-Decenoyl-[acp] => NAD + Decanoyl-ACP in the cytosol. Decanoyl-[acyl-carrier protein]:malonyl-CoA (EC 1.3.1.9, 2.3.1.86), no gene assigned.
- H+ + Decanoyl-ACP + Malonyl-acyl-carrierprotein- => CO2 + 3-oxododecanoyl-acp + ACP in the cytosol. Decanoyl-[acyl-carrier protein]:malonyl-[acyl-carrier-protein] (EC 2.3.1.41, 2.3.1.85, 2.3.1.86, 2.3.1.179, 2.3.1.180), no gene assigned.
- NADPH + H+ + 3-oxododecanoyl-acp => NADP + D-3-Hydroxydodecanoyl-[acp] in the cytosol. (3R)-3-Hydroxydodecanoyl-[acyl-carrier-protein]:NADP+ oxidoreductase (EC 1.1.1.100, 2.3.1.85, 2.3.1.86), no gene assigned.
- D-3-Hydroxydodecanoyl-[acp] <=> H2O + (2E)-Dodecenoyl-[acp] in the cytosol. (3R)-3-Hydroxybutanoyl-[acyl-carrier-protein] hydro-lyase (EC 2.3.1.85, 2.3.1.86, 4.2.1.58, 4.2.1.60, 4.2.1.61), no gene assigned.
- NADH + H+ + (2E)-Dodecenoyl-[acp] => NAD + Dodecanoyl-ACP in the cytosol. Dodecanoyl-[acyl-carrier protein]:malonyl-CoA (EC 1.3.1.9, 2.3.1.86), no gene assigned.
- H+ + Dodecanoyl-ACP + Malonyl-acyl-carrierprotein- => CO2 + 3-oxotetradecanoyl-acp + ACP in the cytosol. dodecanoyl-[acyl-carrier-protein]:malonyl-[acyl-carrier-protein] (EC 2.3.1.41, 2.3.1.85, 2.3.1.86, 2.3.1.179, 2.3.1.180), no gene assigned.
- NADPH + H+ + 3-oxotetradecanoyl-acp => NADP + HMA in the cytosol. (3R)-3-Hydroxytetradecanoyl-[acyl-carrier-protein]:NADP+ (EC 1.1.1.100, 2.3.1.85, 2.3.1.86), no gene assigned.
- HMA <=> H2O + (2E)-Tetradecenoyl-[acp] in the cytosol. (3R)-3-Hydroxypalmitoyl-[acyl-carrier-protein] hydro-lyase (EC 2.3.1.85, 2.3.1.86, 4.2.1.61), no gene assigned.
- NADH + H+ + (2E)-Tetradecenoyl-[acp] => NAD + Myristoyl-ACP in the cytosol. Tetradecanoyl-[acyl-carrier protein]:malonyl-CoA (EC 1.3.1.9, 2.3.1.86), no gene assigned.
- H+ + Myristoyl-ACP + Malonyl-acyl-carrierprotein- => CO2 + 3-oxohexadecanoyl-acp + ACP in the cytosol. Tetradecanoyl-[acyl-carrier protein]:malonyl-[acyl-carrier-protein] (EC 2.3.1.41, 2.3.1.85, 2.3.1.86, 2.3.1.179, 2.3.1.180), no gene assigned.
- NADPH + H+ + 3-oxohexadecanoyl-acp => NADP + R-3-hydroxypalmitoyl-acyl-carrierprotein- in the cytosol. (3R)-3-Hydroxypalmitoyl-[acyl-carrier-protein]:NADP+ oxidoreductase (EC 1.1.1.100, 2.3.1.85, 2.3.1.86), no gene assigned.
- R-3-hydroxypalmitoyl-acyl-carrierprotein- <=> H2O + (2E)-Hexadecenoyl-[acp] in the cytosol. (3R)-3-Hydroxypalmitoyl-[acyl-carrier-protein] hydro-lyase (EC 2.3.1.85, 2.3.1.86, 4.2.1.61), no gene assigned.
- NADH + H+ + (2E)-Hexadecenoyl-[acp] => NAD + hexadecanoyl-acp in the cytosol. Hexadecanoyl-[acyl-carrier protein]:malonyl-CoA (EC 1.3.1.9, 2.3.1.86), no gene assigned.
- H2O + hexadecanoyl-acp => H+ + Palmitate + ACP in the cytosol. Oleoyl-[acyl-carrier-protein] hydrolase (EC 2.3.1.85, 3.1.2.14), no gene assigned.
- ATP + CoA + H+ + Palmitate => PPi + AMP + Palmitoyl-CoA in the cytosol. Palmitate:CoA ligase (AMP-forming) (EC 6.2.1.3), no gene assigned.
- H2O + Myristoyl-ACP => H+ + Myristic acid + ACP in the cytosol. fatty-acyl-ACP hydrolase (EC 3.1.2.14), no gene assigned.
- H2O + Dodecanoyl-ACP => H+ + ddca + ACP in the cytosol. Dodecanoyl-[acyl-carrier-protein] hydrolase (EC 3.1.2.21, 3.1.2.14), no gene assigned.
- H2O + Decanoyl-ACP => H+ + Decanoate + ACP in the cytosol. fatty-acyl-ACP hydrolase (EC 3.1.2.14, 3.1.2.-), no gene assigned.
- H+ + Butyryl-ACP + Malonyl-acyl-carrierprotein- => CO2 + 3-Oxohexanoyl-[acp] + ACP in the cytosol. butyryl-[acyl-carrier protein]:malonyl-[acyl-carrier-protein] (EC 2.3.1.41, 2.3.1.85, 2.3.1.86, 2.3.1.179, 2.3.1.180), no gene assigned.
- NADPH + H+ + 3-Oxohexanoyl-[acp] => NADP + D-3-Hydroxyhexanoyl-[acp] in the cytosol. (3R)-3-Hydroxyhexanoyl-[acyl-carrier-protein]:NADP+ oxidoreductase (EC 1.1.1.100, 2.3.1.85, 2.3.1.86), no gene assigned.
- D-3-Hydroxyhexanoyl-[acp] <=> H2O + (2E)-Hexenoyl-[acp] in the cytosol. (3R)-3-Hydroxybutanoyl-[acyl-carrier-protein] hydro-lyase (EC 2.3.1.85, 2.3.1.86, 4.2.1.58), no gene assigned.
- NADH + H+ + (2E)-Hexenoyl-[acp] => NAD + Hexanoyl-ACP in the cytosol. Hexanoyl-[acyl-carrier protein]:malonyl-CoA (EC 1.3.1.9, 2.3.1.86), no gene assigned.
- H+ + Hexanoyl-ACP + Malonyl-acyl-carrierprotein- => CO2 + 3-oxooctanoyl-acp + ACP in the cytosol. hexanoyl-[acyl-carrier protein]:malonyl-[acyl-carrier-protein] (EC 2.3.1.41, 2.3.1.85, 2.3.1.86, 2.3.1.179, 2.3.1.180), no gene assigned.
- NADPH + H+ + 3-oxooctanoyl-acp => NADP + (R)-3-Hydroxyoctanoyl-[acyl-carrier protein] in the cytosol. (3R)-3-Hydroxyoctanoyl-[acyl-carrier-protein]:NADP+ oxidoreductase (EC 1.1.1.100, 2.3.1.85, 2.3.1.86), no gene assigned.
- (R)-3-Hydroxyoctanoyl-[acyl-carrier protein] <=> H2O + (2E)-Octenoyl-[acp] in the cytosol. (3R)-3-Hydroxybutanoyl-[acyl-carrier-protein] hydro-lyase (EC 2.3.1.85, 2.3.1.86, 4.2.1.58, 4.2.1.59, 4.2.1.61), no gene assigned.
- NADH + H+ + (2E)-Octenoyl-[acp] => NAD + Octanoyl-ACP in the cytosol. Octanoyl-[acyl-carrier protein]:malonyl-CoA (EC 1.3.1.9, 2.3.1.86), no gene assigned.
- H2O + Octanoyl-ACP => H+ + octanoate + ACP in the cytosol. fatty-acyl-ACP hydrolase (EC 3.1.2.14, 3.1.2.-), no gene assigned.
- H+ + Malonyl-acyl-carrierprotein- + Acetyl-ACP => CO2 + Acetoacetyl-ACP + ACP in the cytosol. Acyl-[acyl-carrier-protein]:malonyl-[acyl-carrier-protein] (EC 2.3.1.41, 2.3.1.85, 2.3.1.86, 2.3.1.179, 2.3.1.180), no gene assigned.
- NADP + (R)-3-Hydroxybutanoyl-[acyl-carrier protein] <=> NADPH + H+ + Acetoacetyl-ACP in the cytosol. (3R)-3-Hydroxybutanoyl-[acyl-carrier protein]:NADP+ oxidoreductase (EC 1.1.1.100, 2.3.1.85, 2.3.1.86), no gene assigned.
- (R)-3-Hydroxybutanoyl-[acyl-carrier protein] <=> H2O + But-2-enoyl-[acyl-carrier protein] in the cytosol. (3R)-3-Hydroxybutanoyl-[acyl-carrier-protein] hydro-lyase (EC 4.2.1.58), no gene assigned.
- NADH + H+ + But-2-enoyl-[acyl-carrier protein] => NAD + Butyryl-ACP in the cytosol. Butyryl-[acyl-carrier protein]:malonyl-CoA (EC 1.3.1.9, 2.3.1.86), no gene assigned.
- H2O + Octadecenoyl-ACP => H+ + Oleate + ACP in the cytosol. Oleoyl-[acyl-carrier-protein] hydrolase (EC 3.1.2.14), no gene assigned.
- NADPH + H+ + 3-Oxostearoyl-[acp] => NADP + 3-Hydroxystearoyl-[acp] in the cytosol. 3oxoacyl-acp reductase (c18:0) (EC 1.1.1.100), no gene assigned.
- H2O + (2E)-Octadecenoyl-[acp] => 3-Hydroxystearoyl-[acp] in the cytosol. 3hydroxyacyl-acp dehydratase (c18:0) (EC 4.2.1.-), no gene assigned.
- NADH + H+ + (2E)-Octadecenoyl-[acp] => NAD + Stearoyl-[acyl-carrier protein] in the cytosol. rxn07579 (EC 1.3.1.-), no gene assigned.
- H2O + Octadecanoyl-ACP => H+ + ocdca + ACP in the cytosol. fatty-acyl-ACP hydrolase (EC 3.1.2.14), no gene assigned.